# Urb1
Organism: Rattus norvegicus (translated from human by orthology)
Evidence: text mining, prediction, high-throughput screens or automatic expansion of pathway diagrams; not curated as such by hand
Identifier: D4A7S4

Text-mined or predicted regulation:
- Transcription factors without a cited paper, each regulates transcription of Urb1: A0A8I5ZMQ8, Egr1, Foxa1, Hnf4a, Mitf, Tfap2c [PAZAR, DoRothEA confidence D]; A0A8I5ZPH2, Snapc4 [ReMap, DoRothEA confidence D]; Myc, Sin3a [ENCODE-proximal]